Enterobactin biosynthesis in Sinorhizobium mexicanum

Class: Siderophore biosynthesis. Proteins placed by automatic annotation (unreviewed entries).

Member. Genes: FKV68_23385 (A0A859QV74)
  apo-[aryl-carrier protein] + CoA = holo-[aryl-carrier protein] + adenosine 3',5'-bisphosphate + H(+) [RHEA:48404]
  apo-[peptidyl-carrier protein] + CoA = holo-[peptidyl-carrier protein] + adenosine 3',5'-bisphosphate + H(+) [RHEA:46228]
